# Porphyrin metabolism - Falco peregrinus (peregrine falcon)
KEGG pathway fpg00860
Organism: Falco peregrinus (peregrine falcon) (Eukaryotes > Animals > Birds > Falconiformes)
Genes are placed on KEGG's reference pathway by orthology. The organism may not use every step.
Class: Metabolism > Metabolism of cofactors and vitamins

Porphyrins are a group of chemical compounds with the backbone ring structure consisting of four linked pyrrole units. Metal complexes of porphyrins, as well as those of corrinoids with the one-carbon shorter ring structure, play important biological roles. They include iron-containing heme, magnesium-containing chlorophyll, nickel-containing coenzyme F430 and cobalt-containing cobamide (such as vitamin B12 coenzyme) as shown in this map.

## Heme biosynthesis, plants and bacteria, glutamate => heme (module M00121, partly present)
1) L-Glutamate => L-Glutamyl-tRNA(Glu). tRNA(Glu) + L-Glutamate + ATP <=> L-Glutamyl-tRNA(Glu) + Diphosphate + AMP (R05578, EC 6.1.1.17). Catalysed by glutamyl-tRNA synthetase: EARS2 (101912717); bifunctional glutamyl/prolyl-tRNA synthetase: EPRS1 (101922040).
2) L-Glutamyl-tRNA(Glu) => (S)-4-Amino-5-oxopentanoate. Reaction R04109. No gene is listed for this step.
3) (S)-4-Amino-5-oxopentanoate => 5-Aminolevulinate. Reaction R02272. No gene is listed for this step.
4) 5-Aminolevulinate => Porphobilinogen. 2 5-Aminolevulinate <=> Porphobilinogen + 2 H2O (R00036, EC 4.2.1.24). Catalysed by porphobilinogen synthase: ALAD (101919461).
5) Porphobilinogen => Hydroxymethylbilane. 4 Porphobilinogen + H2O <=> Hydroxymethylbilane + 4 Ammonia (R00084, EC 2.5.1.61). Catalysed by hydroxymethylbilane synthase: HMBS (101921229).
6) Hydroxymethylbilane => Uroporphyrinogen III. Hydroxymethylbilane <=> Uroporphyrinogen III + H2O (R03165, EC 4.2.1.75). Catalysed by uroporphyrinogen-III synthase: UROS (101917089).
7) Uroporphyrinogen III => Coproporphyrinogen III. Uroporphyrinogen III <=> Coproporphyrinogen III + 4 CO2 (R03197, EC 4.1.1.37). Catalysed by uroporphyrinogen decarboxylase: UROD (101913945).
8) Coproporphyrinogen III => Protoporphyrinogen IX. Coproporphyrinogen III + Oxygen <=> Protoporphyrinogen IX + 2 CO2 + 2 H2O (R03220, EC 1.3.3.3). Catalysed by coproporphyrinogen III oxidase: CPOX (101915787).
9) Protoporphyrinogen IX => Protoporphyrin. Reaction R03222 or R09489 or R12605. No gene is listed for this step.
10) Protoporphyrin => Heme. Protoporphyrin + Fe2+ <=> Heme + 2 H+ (R00310, EC 4.98.1.1). Catalysed by protoporphyrin/coproporphyrin ferrochelatase: FECH (101919617).

## Further reactions
  Cob(II)yrinate a,c diamide => Adenosyl cobyrinate a,c diamide. 2 ATP + 2 Cob(II)yrinate a,c diamide + [Reduced NADPH---hemoprotein reductase] <=> 2 Triphosphate + 2 Adenosyl cobyrinate a,c diamide + [Oxidized NADPH---hemoprotein reductase] (R12184, EC 2.5.1.17). Catalysed by cob(I)alamin adenosyltransferase: MMAB (101912917).
  Coproporphyrin III => Fe-coproporphyrin III. Fe-coproporphyrin III + 2 H+ <=> Coproporphyrin III + Fe2+ (R11329, EC 4.99.1.9). Catalysed by protoporphyrin/coproporphyrin ferrochelatase: FECH.
  Glycine => 5-Aminolevulinate. Succinyl-CoA + Glycine <=> 5-Aminolevulinate + CoA + CO2 (R00830, EC 2.3.1.37). Catalysed by 5-aminolevulinate synthase: ALAS1 (101922412).
  Cob(I)yrinate a,c diamide => Adenosyl cobyrinate a,c diamide. Cob(I)yrinate a,c diamide + ATP <=> Adenosyl cobyrinate a,c diamide + Triphosphate (R05220, EC 2.5.1.17). Catalysed by cob(I)alamin adenosyltransferase: MMAB.
  Uroporphyrinogen I => Coproporphyrinogen I. Uroporphyrinogen I <=> Coproporphyrinogen I + 4 CO2 (R04972, EC 4.1.1.37). Catalysed by uroporphyrinogen decarboxylase: UROD.
  Heme <=> Biliverdin + Fe2+. Heme + 3 [Reduced NADPH---hemoprotein reductase] + 3 Oxygen <=> Biliverdin + CO + Fe2+ + 3 [Oxidized NADPH---hemoprotein reductase] + 3 H2O (R00311, EC 1.14.14.18). Catalysed by heme oxygenase 1: HMOX1 (101915244); heme oxygenase 2: HMOX2 (101921302).
  Fe2+ => Fe3+. Oxygen + 4 Fe2+ + 4 H+ <=> 4 Fe3+ + 2 H2O (R00078, EC 1.16.3.1). Catalysed by ferritin heavy chain: FTH1 (101910956); ceruloplasmin: CP (101911680); hephaestin: HEPHL1 (101911373), HEPH (101917263); frataxin: FXN (101915868).
  Biliverdin => Bilirubin. Bilirubin + NAD+ <=> Biliverdin + NADH + H+ (R02391, EC 1.3.1.24). Catalysed by biliverdin reductase: BLVRA (101924606).
  Bilirubin => Bilirubin beta-diglucuronide. 2 UDP-glucuronate + Bilirubin <=> 2 UDP + Bilirubin beta-diglucuronide (R02389, EC 2.4.1.17). Catalysed by glucuronosyltransferase: 101913401, UGT1A1 (101923845), UGT2A1 (101924619).
  Bilirubin beta-diglucuronide => D-Urobilinogen. Bilirubin beta-diglucuronide + 2 H2O + 3 Reduced acceptor <=> D-Urobilinogen + 2 D-Glucuronate + 3 Acceptor (R04979, EC 3.2.1.31). Catalysed by beta-glucuronidase: GUSB (101919900).
  Biliverdin => Bilirubin. Bilirubin + NADP+ <=> Biliverdin + NADPH + H+ (R02393, EC 1.3.1.24). Catalysed by biliverdin reductase: BLVRA.
  Heme => Cytochrome c. Cytochrome c <=> Apocytochrome c + Heme (R02480, EC 4.4.1.17). Catalysed by cytochrome c heme-lyase: 101919200.
  Heme => Heme O. Heme + H2O + trans,trans-Farnesyl diphosphate <=> Heme O + Diphosphate (R07411, EC 2.5.1.141). Catalysed by heme o synthase: 101920943.
  Heme O => Heme A. Heme O + H2O + 2 Acceptor <=> Heme A + 2 Reduced acceptor (R07412, EC 1.17.99.9). Catalysed by heme a synthase: COX15 (101920250).
  Cob(I)alamin => Cobamide coenzyme. ATP + Cob(I)alamin <=> Triphosphate + Cobamide coenzyme (R01492, EC 2.5.1.17). Catalysed by cob(I)alamin adenosyltransferase: MMAB.
  Cobinamide => Adenosyl cobinamide. ATP + Cobinamide <=> Triphosphate + Adenosyl cobinamide (R07268, EC 2.5.1.17). Catalysed by cob(I)alamin adenosyltransferase: MMAB.
